LPS core biosynthesis in Sphaerisporangium rubeum

Class: Bacterial outer membrane biogenesis. Proteins placed by automatic annotation (unreviewed entries).

Member: D-glycero-beta-D-manno-heptose 1-phosphate adenylyltransferase (EC 2.7.7.70). Genes: BJ992_000591 (A0A7X0I9W7)
  D-glycero-beta-D-manno-heptose 1-phosphate + ATP + H(+) = ADP-D-glycero-beta-D-manno-heptose + diphosphate [RHEA:27465]
